Chlorophyll biosynthesis in Callorhinchus milii

Class: Porphyrin-containing compound metabolism. Proteins placed by automatic annotation (unreviewed entries).

Other members. Genes: rfc2 (A0A4W3JZX2)
